Disease: X-linked Microhydranencephaly
Species: Mus musculus
Database: Rat Genome Database disease ontology annotations
Identifier: DOID:9000284
Synonyms: Holoprosencephaly-hypokinesia-congenital contractures syndrome; Holoprosencephaly with Fetal Akinesia/Hypokinesia Sequence; MHACX
Parent terms: is a arthrogryposis multiplex congenita; is a holoprosencephaly; is a Fetal Growth Retardation
Evidence codes: ISO sequence orthology

Genes annotated directly (1):
- Gpkow (G patch domain and KOW motifs): ISO from ClinVar PMID:25741868
